CTP biosynthesis via de novo pathway in Spiribacter salilacus

Class: Pyrimidine metabolism. Proteins placed by automatic annotation (unreviewed entries).

Sub-pathway: UDP from UMP (UMPK route)
Step 1 of 1: UMP kinase (EC 2.7.4.22). Genes: pyrH (GH984_00565, A0A6N7QL42)
  UMP + ATP = UDP + ADP [RHEA:24400]

Sub-pathway: CTP from UDP
Step 2 of 2: CTP synthase (glutamine hydrolyzing) (EC 6.3.4.2). Genes: pyrG (GH984_00660, A0A6N7QX48)
  UTP + L-glutamine + ATP + H2O = CTP + L-glutamate + ADP + phosphate + 2 H(+) [RHEA:26426]
  L-glutamine + H2O = L-glutamate + NH4(+) [RHEA:15889]
  UTP + NH4(+) + ATP = CTP + ADP + phosphate + 2 H(+) [RHEA:16597]
